A KEGG organism pathway
Organism: Roseobacter denitrificans (Prokaryotes > Bacteria > Alphaproteobacteria > Roseobacter)
Projected from a reference pathway through KEGG orthologs, so not all of it need apply to this organism.

Interactions and regulation (reference wiring, genes placed by orthology):
  Key: -> activation, -| inhibition, => induced expression, =| repressed expression, --- binding, -+- dissociation, ..> indirect effect, -/- lost interaction, ... state change.
  RD1_1389 [MMAB] -> Cob(II)alamin (binding/association)
  Cobamide coenzyme -> mutA
  Cobamide coenzyme --- RD1_1679 [MMAA]
  RD1_1679 [MMAA] --- mutA

Genes:
  RD1_1389: cob(I)alamin adenosyltransferase, putative [K00798; EC 2.5.1.17]
  RD1_1679: LAO/AO transport system kinase, putative [K07588; EC 3.6.5.-]
  mutA (RD1_2035): methylmalonyl-CoA mutase [K01847; EC 5.4.99.2]
  metH (RD1_3659): methionine synthase [K00548; EC 2.1.1.13]
  metH (RD1_3660): methionine synthase [K00548; EC 2.1.1.13]
  RD1_2260: homocysteine S-methyltransferase, putative [K00548; EC 2.1.1.13]
  metH (RD1_3057): 5-methyltetrahydrofolate--homocysteine methyltransferase, putative [K00548; EC 2.1.1.13]

This pathway is Cobalamin transport and metabolism - Roseobacter denitrificans.
KEGG pathway rde04980
Class: Organismal Systems > Digestive system
